# Amino sugar and nucleotide sugar metabolism - Methanolacinia petrolearia
KEGG pathway mpi00520
Organism: Methanolacinia petrolearia (Prokaryotes > Archaea > Methanobacteriota > Methanolacinia)
Projected from a reference pathway through KEGG orthologs, so not all of it need apply to this organism.
Class: Metabolism > Glycan biosynthesis and metabolism

GDP-Man biosynthesis, Fru-6P => GDP-Man (module M01000, complete in this genome)
1. D-Fructose 6-phosphate <=> D-Mannose 6-phosphate. D-Mannose 6-phosphate <=> D-Fructose 6-phosphate (R00772, EC 5.3.1.8). Catalysed by mannose-1-phosphate guanylyltransferase / mannose-6-phosphate isomerase: Mpet_0839.
2. D-Mannose 6-phosphate <=> D-Mannose 1-phosphate (R01818, EC 5.4.2.8). Catalysed by phosphomannomutase / phosphoglucomutase: Mpet_1868.
3. D-Mannose 1-phosphate <=> GDP-mannose. GTP + D-Mannose 1-phosphate <=> Diphosphate + GDP-mannose (R00885, EC 2.7.7.13). Catalysed by mannose-1-phosphate guanylyltransferase: Mpet_1827; mannose-1-phosphate guanylyltransferase / mannose-6-phosphate isomerase: Mpet_0839.

Further reactions
alpha-D-Glucose 6-phosphate <=> D-Glucose 1-phosphate. D-Glucose 1-phosphate <=> alpha-D-Glucose 6-phosphate (R00959, EC 5.4.2.2). Catalysed by phosphomannomutase / phosphoglucomutase: Mpet_1868.
UDP-glucose => UDP-glucuronate. UDP-glucose + H2O + 2 NAD+ <=> UDP-glucuronate + 2 NADH + 2 H+ (R00286, EC 1.1.1.22). Catalysed by UDPglucose 6-dehydrogenase: Mpet_1016, Mpet_1355.
UDP-glucose <=> UDP-alpha-D-galactose (R00291, EC 5.1.3.2). Catalysed by UDP-glucose 4-epimerase: Mpet_0069.
Chitobiose => N-Acetyl-D-glucosamine. Chitobiose + H2O <=> 2 N-Acetyl-D-glucosamine (R00022, EC 3.2.1.52). Catalysed by beta-N-acetylhexosaminidase: Mpet_1533.
alpha-D-Glucose 6-phosphate <=> beta-D-Fructose 6-phosphate (R02740, EC 5.3.1.9). Catalysed by glucose-6-phosphate isomerase, archaeal: Mpet_2595.
alpha-D-Glucose 6-phosphate <=> D-Fructose 6-phosphate (R13199, EC 5.3.1.9). Catalysed by glucose-6-phosphate isomerase, archaeal: Mpet_2595.
D-Glucose 1-phosphate <=> CDP-glucose. CTP + D-Glucose 1-phosphate <=> Diphosphate + CDP-glucose (R00956, EC 2.7.7.33). Catalysed by glucose-1-phosphate cytidylyltransferase: Mpet_1368.

Modules complete in this genome
GDP-Man biosynthesis, Fru-6P => GDP-Man (M01000)
